CTP biosynthesis via de novo pathway in Rosellinia necatrix

Class: Pyrimidine metabolism. Proteins placed by automatic annotation (unreviewed entries).

Sub-pathway: CTP from UDP
Step 2 of 2: CTP synthase (glutamine hydrolyzing) (EC 6.3.4.2). Genes: SAMD00023353_3401400 (A0A1W2TL82)
  UTP + L-glutamine + ATP + H2O = CTP + L-glutamate + ADP + phosphate + 2 H(+) [RHEA:26426]
